L-leucine biosynthesis in Streptococcus varani

Class: Amino-acid biosynthesis. Proteins placed by automatic annotation (unreviewed entries).

Sub-pathway: L-leucine from 3-methyl-2-oxobutanoate
Step 1 of 4: 2-isopropylmalate synthase (EC 2.3.3.13). Genes: leuA (BN1356_02040, A0A0E3WFK8)
  3-methyl-2-oxobutanoate + acetyl-CoA + H2O = (2S)-2-isopropylmalate + CoA + H(+) [RHEA:21524]
Step 2 of 4: 3-isopropylmalate dehydratase (EC 4.2.1.33). Genes: leuD (BN1356_02036, A0A0E4H5E3), leuC (BN1356_02037, A0A0E4H938)
  (2R,3S)-3-isopropylmalate = (2S)-2-isopropylmalate [RHEA:32287]
Step 3 of 4: 3-isopropylmalate dehydrogenase (EC 1.1.1.85). Genes: leuB (BN1356_02039, A0A0E4H6B8)
  (2R,3S)-3-isopropylmalate + NAD(+) = 4-methyl-2-oxopentanoate + CO2 + NADH [RHEA:32271]
Step 4 of 4: branched-chain-amino-acid transaminase (EC 2.6.1.42). Genes: ilvE (BN1356_00841, A0A0E4CSC9)
  L-valine + 2-oxoglutarate = 3-methyl-2-oxobutanoate + L-glutamate [RHEA:24813]
  L-leucine + 2-oxoglutarate = 4-methyl-2-oxopentanoate + L-glutamate [RHEA:18321]
  L-isoleucine + 2-oxoglutarate = (S)-3-methyl-2-oxopentanoate + L-glutamate [RHEA:24801]
